Fatty acid degradation - Corynebacterium breve
KEGG pathway cbre00071
Organism: Corynebacterium breve (Prokaryotes > Bacteria > Actinomycetota > Corynebacterium)
The steps and any description are KEGG's general ones. This genome's genes are matched to them by orthology.
Class: Metabolism > Lipid metabolism

Reactions
* Palmitoyl-CoA => trans-Hexadec-2-enoyl-CoA. Palmitoyl-CoA + FAD <=> trans-Hexadec-2-enoyl-CoA + FADH2 (R01279, EC 1.3.3.6). Catalysed by acyl-CoA oxidase: QP027_11295.
* (S)-3-Hydroxyhexadecanoyl-CoA <=> 3-Oxopalmitoyl-CoA. (S)-3-Hydroxyhexadecanoyl-CoA + NAD+ <=> 3-Oxopalmitoyl-CoA + NADH + H+ (R04737, EC 1.1.1.35). Catalysed by 3-hydroxyacyl-CoA dehydrogenase: QP027_11145.
* Tetradecanoyl-CoA => trans-Tetradec-2-enoyl-CoA. Tetradecanoyl-CoA + FAD <=> trans-Tetradec-2-enoyl-CoA + FADH2 (R03990, EC 1.3.3.6). Catalysed by acyl-CoA oxidase: QP027_11295.
* (S)-3-Hydroxytetradecanoyl-CoA <=> 3-Oxotetradecanoyl-CoA. (S)-3-Hydroxytetradecanoyl-CoA + NAD+ <=> 3-Oxotetradecanoyl-CoA + NADH (R04739, EC 1.1.1.35). Catalysed by 3-hydroxyacyl-CoA dehydrogenase: QP027_11145.
* Lauroyl-CoA => 2-trans-Dodecenoyl-CoA. Lauroyl-CoA + FAD <=> 2-trans-Dodecenoyl-CoA + FADH2 (R03857, EC 1.3.3.6). Catalysed by acyl-CoA oxidase: QP027_11295.
* (S)-3-Hydroxydodecanoyl-CoA <=> 3-Oxododecanoyl-CoA. (S)-3-Hydroxydodecanoyl-CoA + NAD+ <=> 3-Oxododecanoyl-CoA + NADH + H+ (R04741, EC 1.1.1.35). Catalysed by 3-hydroxyacyl-CoA dehydrogenase: QP027_11145.
* Decanoyl-CoA => trans-Dec-2-enoyl-CoA. Decanoyl-CoA + FAD <=> trans-Dec-2-enoyl-CoA + FADH2 (R04754, EC 1.3.3.6). Catalysed by acyl-CoA oxidase: QP027_11295.
* (S)-Hydroxydecanoyl-CoA <=> 3-Oxodecanoyl-CoA. (S)-Hydroxydecanoyl-CoA + NAD+ <=> 3-Oxodecanoyl-CoA + NADH + H+ (R04743, EC 1.1.1.35). Catalysed by 3-hydroxyacyl-CoA dehydrogenase: QP027_11145.
* Octanoyl-CoA => trans-Oct-2-enoyl-CoA. Octanoyl-CoA + FAD <=> trans-Oct-2-enoyl-CoA + FADH2 (R03777, EC 1.3.3.6). Catalysed by acyl-CoA oxidase: QP027_11295.
* (S)-3-Hydroxyoctanoyl-CoA <=> 3-Oxooctanoyl-CoA. (S)-3-Hydroxyoctanoyl-CoA + NAD+ <=> 3-Oxooctanoyl-CoA + NADH + H+ (R04745, EC 1.1.1.35). Catalysed by 3-hydroxyacyl-CoA dehydrogenase: QP027_11145.
* Hexanoyl-CoA => trans-Hex-2-enoyl-CoA. Hexanoyl-CoA + FAD <=> trans-Hex-2-enoyl-CoA + FADH2 (R04751, EC 1.3.3.6). Catalysed by acyl-CoA oxidase: QP027_11295.
* (S)-Hydroxyhexanoyl-CoA <=> 3-Oxohexanoyl-CoA. (S)-Hydroxyhexanoyl-CoA + NAD+ <=> 3-Oxohexanoyl-CoA + NADH + H+ (R04748, EC 1.1.1.35). Catalysed by 3-hydroxyacyl-CoA dehydrogenase: QP027_11145.
* 3-Oxohexanoyl-CoA <=> Butanoyl-CoA + Acetyl-CoA. Acetyl-CoA + Butanoyl-CoA <=> CoA + 3-Oxohexanoyl-CoA (R01177, EC 2.3.1.9). Catalysed by acetyl-CoA C-acetyltransferase: QP027_03090, QP027_08625, QP027_11140, QP027_11305.
* Butanoyl-CoA => Crotonoyl-CoA. Butanoyl-CoA + FAD <=> FADH2 + Crotonoyl-CoA (R01175, EC 1.3.3.6). Catalysed by acyl-CoA oxidase: QP027_11295.
* (S)-3-Hydroxybutanoyl-CoA <=> Acetoacetyl-CoA. (S)-3-Hydroxybutanoyl-CoA + NAD+ <=> Acetoacetyl-CoA + NADH + H+ (R01975, EC 1.1.1.35). Catalysed by 3-hydroxyacyl-CoA dehydrogenase: QP027_11145.
* Acetoacetyl-CoA <=> Acetyl-CoA. 2 Acetyl-CoA <=> CoA + Acetoacetyl-CoA (R00238, EC 2.3.1.9). Catalysed by acetyl-CoA C-acetyltransferase: QP027_03090, QP027_08625, QP027_11140, QP027_11305.
* Hexadecanoic acid <=> Palmitoyl-CoA. ATP + Hexadecanoic acid + CoA <=> AMP + Palmitoyl-CoA + Diphosphate (R01280, EC 6.2.1.3). Catalysed by long-chain-fatty-acid---CoA ligase: QP027_00945, QP027_00950, QP027_08185.
* Glutaryl-CoA => Crotonoyl-CoA. Glutaryl-CoA + FAD <=> FADH2 + Crotonoyl-CoA + CO2 (R02487, EC 1.3.8.6). Catalysed by glutaryl-CoA dehydrogenase: QP027_11150.
* Primary alcohol <=> Aldehyde. Primary alcohol + NAD+ <=> Aldehyde + NADH + H+ (R00623, EC 1.1.1.1). Catalysed by alcohol dehydrogenase, propanol-preferring: QP027_12265, QP027_12270, QP027_12275.

Modules complete in this genome
* beta-Oxidation, acyl-CoA synthesis (M00086)
